Heme A biosynthesis in Flavobacterium reichenbachii

Class: Porphyrin-containing compound metabolism. Proteins placed by automatic annotation (unreviewed entries).

Sub-pathway: heme A from heme O
Step 1 of 1: heme a synthase (EC 1.17.99.9). Genes: ctaA (IW19_01410, A0A085ZIJ8)
  Fe(II)-heme o + 2 A + H2O = Fe(II)-heme a + 2 AH2 [RHEA:63388]
